Quorum sensing - Staphylococcus devriesei
KEGG pathway sdev02024
Organism: Staphylococcus devriesei (Prokaryotes > Bacteria > Bacilli > Staphylococcus)
Genes are placed on KEGG's reference pathway by orthology. The organism may not use every step.
Class: Cellular Processes > Cellular community - prokaryotes

[Interactions and regulation (reference wiring, genes placed by orthology)]
  Q2T90_02925 [agrD] is linked to Q2T90_02930 [agrC] via AIP-1/AIP-2/AIP-3.
  Q2T90_02930 [agrC] activates Q2T90_02935 [agrA] by phosphorylation.
  Q2T90_02935 [agrA] induces expression of Q2T90_02935 [agrA], Q2T90_02930 [agrC], Q2T90_02925 [agrD], Q2T90_02920 [agrB] and Q2T90_10910 [psmB] group (Q2T90_10910 [psmB], Q2T90_10915 [psmB], Q2T90_10920 [psmB], Q2T90_10925 [psmB]).
  Q2T90_03395 [luxS] is linked to R-THMF (relation type not given).
  Q2T90_02920 [agrB] is linked to Q2T90_02930 [agrC] via GBAP.

[Genes]
  Q2T90_03395: S-ribosylhomocysteine lyase [K07173; EC 4.4.1.21]
  hfq (Q2T90_11585): RNA chaperone Hfq [K03666]
  Q2T90_00200: anthranilate synthase component I [K01657; EC 4.1.3.27]
  Q2T90_00205: aminodeoxychorismate/anthranilate synthase component II [K01658; EC 4.1.3.27]
  Q2T90_08155: AMP-binding protein [K01897; EC 6.2.1.3]
  ribD (Q2T90_01970): bifunctional diaminohydroxyphosphoribosylaminopyrimidine deaminase/5-amino-6-(5-phosphoribosylamino)uracil reductase RibD [K11752; EC 3.5.4.26, 1.1.1.193]
  Q2T90_08390: DMT family transporter [K09936]
  Q2T90_02925: cyclic lactone autoinducer peptide [K07800]
  Q2T90_02920: accessory gene regulator AgrB [K07813]
  Q2T90_02930: GHKL domain-containing protein [K07706; EC 2.7.13.3]
  Q2T90_02935: LytTR family DNA-binding domain-containing protein [K07707]
  Q2T90_10910: beta-class phenol-soluble modulin [K20337]
  Q2T90_10915: beta-class phenol-soluble modulin [K20337]
  Q2T90_10920: beta-class phenol-soluble modulin [K20337]
  Q2T90_10925: beta-class phenol-soluble modulin [K20337]
  Q2T90_01940: MarR family transcriptional regulator [K20338]
  Q2T90_10175: peptide ABC transporter substrate-binding protein [K15580]
  Q2T90_10155: ABC transporter permease [K15581]
  Q2T90_10160: ABC transporter permease [K15582]
  Q2T90_10165: ABC transporter ATP-binding protein [K15583]
  Q2T90_10170: ATP-binding cassette domain-containing protein [K10823]
  Q2T90_06010: ABC transporter substrate-binding protein [K02035]
  Q2T90_06465: ABC transporter substrate-binding protein [K02035]
  Q2T90_10180: ABC transporter substrate-binding protein [K02035]
  Q2T90_06015: ABC transporter permease [K02033]
  Q2T90_06020: ABC transporter permease [K02034]
  Q2T90_06455: ABC transporter permease [K02034]
  Q2T90_10200: ABC transporter permease [K02034]
  Q2T90_06025: ATP-binding cassette domain-containing protein [K02031]
  Q2T90_10185: ABC transporter ATP-binding protein [K02031]
  Q2T90_10190: dipeptide ABC transporter ATP-binding protein [K02032]
  lacD (Q2T90_03685): tagatose-bisphosphate aldolase [K01635; EC 4.1.2.40]
  yidC (Q2T90_03180): membrane protein insertase YidC [K03217]
  yidC (Q2T90_04730): membrane protein insertase YidC [K03217]
  Q2T90_10375: competence protein ComK [K02250]
  secDF (Q2T90_01390): protein translocase subunit SecDF [K12257]
  secE (Q2T90_07925): preprotein translocase subunit SecE [K03073]
  secG (Q2T90_09210): preprotein translocase subunit SecG [K03075]
  secY (Q2T90_03780): preprotein translocase subunit SecY [K03076]
  yajC (Q2T90_01395): preprotein translocase subunit YajC [K03210]
  secA (Q2T90_09005): preprotein translocase subunit SecA [K03070; EC 7.4.2.8]
  ftsY (Q2T90_11245): signal recognition particle-docking protein FtsY [K03110]
  ffh (Q2T90_11255): signal recognition particle protein [K03106; EC 3.6.5.4]
